Complex: Predicted complex CHCHD1-NAP1L5-OR51M1
Organism: Homo sapiens
Complex Portal accession: CPX-15870

Components:
1. CHCHD1 (Small ribosomal subunit protein mS37, UniProt Q96BP2)
2. NAP1L5 (Nucleosome assembly protein 1-like 5, UniProt Q96NT1)
3. OR51M1 (Olfactory receptor 51M1, UniProt Q9H341)

hu.MAP: huMAP3_02290.1
Evidence: machine learning method evidence used in automatic assertion (ECO:0008004)